Menaquinone biosynthesis in Sanguibacter antarcticus

Class: Quinol/quinone metabolism. Proteins placed by automatic annotation (unreviewed entries).

Sub-pathway: menaquinol from 1,4-dihydroxy-2-naphthoate
Step 1 of 2: 1,4-dihydroxy-2-naphthoate polyprenyltransferase (EC 2.5.1.74). Genes: menA (ATL42_2036, A0A2A9E5L4)
  an all-trans-polyprenyl diphosphate + 1,4-dihydroxy-2-naphthoate + H(+) = a 2-demethylmenaquinol + CO2 + diphosphate [RHEA:26478]
Step 2 of 2: demethylmenaquinone methyltransferase (EC 2.1.1.163). Genes: menG (ATL42_2026, A0A2A9E5K4)
  a 2-demethylmenaquinol + S-adenosyl-L-methionine = a menaquinol + S-adenosyl-L-homocysteine + H(+) [RHEA:42640]

Not placed at a step:
Member: o-succinylbenzoate synthase (EC 4.2.1.113). Genes: menC (ATL42_2030, A0A2A9E507)
  (1R,6R)-6-hydroxy-2-succinyl-cyclohexa-2,4-diene-1-carboxylate = 2-succinylbenzoate + H2O [RHEA:10196]
Member: 2-succinyl-5-enolpyruvyl-6-hydroxy-3-cyclohexene-1-carboxylic-acid synthase (EC 2.2.1.9). Genes: menD (ATL42_2029, A0A2A9E647)
  isochorismate + 2-oxoglutarate + H(+) = 5-enolpyruvoyl-6-hydroxy-2-succinyl-cyclohex-3-ene-1-carboxylate + CO2 [RHEA:25593]
Member: 1,4-dihydroxy-2-naphthoyl-CoA synthase (EC 4.1.3.36). Genes: menB (ATL42_2032, A0A2A9E7D7)
  2-succinylbenzoyl-CoA + H(+) = 1,4-dihydroxy-2-naphthoyl-CoA + H2O [RHEA:26562]
